NAD(+) biosynthesis in Johnsonella ignava ATCC 51276

Class: Cofactor biosynthesis. Proteins placed by automatic annotation (unreviewed entries).

Sub-pathway: nicotinate D-ribonucleotide from nicotinate
Step 1 of 1: nicotinate phosphoribosyltransferase (EC 6.3.4.21). Genes: HMPREF9333_01811 (G5GJS1)
  5-phospho-alpha-D-ribose 1-diphosphate + nicotinate + ATP + H2O = nicotinate beta-D-ribonucleotide + ADP + phosphate + diphosphate [RHEA:36163]

Sub-pathway: deamido-NAD(+) from nicotinate D-ribonucleotide
Step 1 of 1: nicotinate-nucleotide adenylyltransferase (EC 2.7.7.18). Genes: nadD (HMPREF9333_00184, G5GF46)
  nicotinate beta-D-ribonucleotide + ATP + H(+) = deamido-NAD(+) + diphosphate [RHEA:22860]

Sub-pathway: NAD(+) from deamido-NAD(+) (L-Gln route)
Step 1 of 1: NAD(+) synthase (glutamine-hydrolyzing) (EC 6.3.5.1). Genes: HMPREF9333_01885 (G5GJZ5)
  deamido-NAD(+) + L-glutamine + ATP + H2O = L-glutamate + AMP + diphosphate + NAD(+) + H(+) [RHEA:24384]
